# Cell division > meiotic recombination > meiotic double strand break processing > MRE11-RAD50-NBS1 (MRN) complex

Organism: Arabidopsis thaliana
Source: MapMan bin assignment (MapMan store resource 532)

Cell division > meiotic recombination > meiotic double strand break processing > MRE11-RAD50-NBS1 (MRN) complex > component MRE11 (1):
- MRE11 (DNA repair and meiosis protein (Mre11))

Cell division > meiotic recombination > meiotic double strand break processing > MRE11-RAD50-NBS1 (MRN) complex > component RAD50 (1):
- RAD50 (DNA repair-recombination protein (RAD50))

Cell division > meiotic recombination > meiotic double strand break processing > MRE11-RAD50-NBS1 (MRN) complex > component NBS1 (1):
- NBS1 (nijmegen breakage syndrome 1)

Identifier: 13.3.3.1
Parent bin: Cell division > meiotic recombination > meiotic double strand break processing
Child terms with annotated genes: Cell division > meiotic recombination > meiotic double strand break processing > MRE11-RAD50-NBS1 (MRN) complex > component MRE11 (1); Cell division > meiotic recombination > meiotic double strand break processing > MRE11-RAD50-NBS1 (MRN) complex > component RAD50 (1); Cell division > meiotic recombination > meiotic double strand break processing > MRE11-RAD50-NBS1 (MRN) complex > component NBS1 (1)
